Arachidonic acid metabolism - Bacillus rossius redtenbacheri
KEGG pathway bror00590
Organism: Bacillus rossius redtenbacheri (Eukaryotes > Animals > Insects > other Insecta)
Genes are placed on KEGG's reference pathway by orthology. The organism may not use every step.
Class: Metabolism > Lipid metabolism

## Reactions
- Phosphatidylcholine <=> Arachidonate. Phosphatidylcholine + H2O <=> 1-Acyl-sn-glycero-3-phosphocholine + Arachidonate (R01317, EC 3.1.1.4). Catalysed by secretory phospholipase A2: 134527637, GXIVsPLA2 (134543200); cytosolic phospholipase A2: 134533137; calcium-independent phospholipase A2: iPLA2-VIA (134527688).
- Prostaglandin F2alpha => 15-Keto-prostaglandin F2alpha. Prostaglandin F2alpha + NAD+ <=> 15-Keto-prostaglandin F2alpha + NADH + H+ (R02683, EC 1.1.1.141). Catalysed by 15-hydroxyprostaglandin dehydrogenase (NAD): 134529544, 134536943, 134537775.
- Prostaglandin H2 <=> Prostaglandin E2 (R02265, EC 5.3.99.3). Catalysed by microsomal prostaglandin-E synthase 2: Su(P) (134540615); cytosolic prostaglandin-E synthase: p23 (134534988).
- Prostaglandin E2 => (5Z,13E)-11alpha-Hydroxy-9,15-dioxoprost-5,13-dienoate. Prostaglandin E2 + NAD+ <=> (5Z,13E)-11alpha-Hydroxy-9,15-dioxoprost-5,13-dienoate + NADH + H+ (R02580, EC 1.1.1.141). Catalysed by 15-hydroxyprostaglandin dehydrogenase (NAD): 134529544, 134536943, 134537775.
- (5Z,13E)-11alpha-Hydroxy-9,15-dioxoprost-5,13-dienoate => (5Z)-11alpha-Hydroxy-9,15-dioxoprostanoate. (5Z)-11alpha-Hydroxy-9,15-dioxoprostanoate + NAD+ <=> (5Z,13E)-11alpha-Hydroxy-9,15-dioxoprost-5,13-dienoate + NADH + H+ (R04556, EC 1.3.1.48). Catalysed by prostaglandin reductase 1: 134535059, 134538188, 134538569, 134541290.
- (5Z,13E)-11alpha-Hydroxy-9,15-dioxoprost-5,13-dienoate => (5Z)-11alpha-Hydroxy-9,15-dioxoprostanoate. (5Z)-11alpha-Hydroxy-9,15-dioxoprostanoate + NADP+ <=> (5Z,13E)-11alpha-Hydroxy-9,15-dioxoprost-5,13-dienoate + NADPH + H+ (R04557, EC 1.3.1.48). Catalysed by prostaglandin reductase 1: 134535059, 134538188, 134538569, 134541290.
- Prostaglandin E2 => Prostaglandin F2alpha. Prostaglandin F2alpha + NADP+ <=> Prostaglandin E2 + NADPH + H+ (R02581, EC 1.1.1.184, 1.1.1.189). Catalysed by carbonyl reductase 1: 134543198.
- Prostaglandin H2 <=> Prostaglandin D2 (R02266, EC 5.3.99.2). Catalysed by prostaglandin-H2 D-isomerase: 134529842; prostaglandin-H2 D-isomerase / glutathione transferase: 134528184, 134528489.
- Prostaglandin H2 => Prostaglandin F2alpha. Thioredoxin + Prostaglandin H2 <=> Thioredoxin disulfide + Prostaglandin F2alpha (R09506, EC 1.11.1.20). Catalysed by prostamide/prostaglandin F2alpha synthase: 134532175.
- Leukotriene A4 => Leukotriene B4. Leukotriene A4 + H2O <=> Leukotriene B4 (R03057, EC 3.3.2.6). Catalysed by leukotriene-A4 hydrolase: 134540127.
- Leukotriene B4 => 12-Keto-leukotriene B4. Leukotriene B4 + NAD+ <=> 12-Keto-leukotriene B4 + H+ + NADH (R03863, EC 1.3.1.48). Catalysed by prostaglandin reductase 1: 134535059, 134538188, 134538569, 134541290.
- Leukotriene B4 => 12-Keto-leukotriene B4. Leukotriene B4 + NADP+ <=> 12-Keto-leukotriene B4 + H+ + NADPH (R03864, EC 1.3.1.48). Catalysed by prostaglandin reductase 1: 134535059, 134538188, 134538569, 134541290.
- Leukotriene C4 => Leukotriene D4. Leukotriene C4 + H2O <=> Leukotriene D4 + L-Glutamate (R09875, EC 3.4.19.14). Catalysed by gamma-glutamyltranspeptidase / glutathione hydrolase / leukotriene-C4 hydrolase: 134529664, 134532514, 134532710, 134533393.
